EMBL GEMs Gilvimarinus agarilyticus JEA5: Glycine and Serine Metabolism
Organism: Gilvimarinus agarilyticus JEA5
6 reactions and 7 genes.
The model file names no subsystems; reactions are grouped by the subsystem or pathway that their identifiers have in BiGG, VMH, KEGG or MetaCyc, so a group may be only a fragment of its pathway.

- 3-Phospho-D-glycerate + Nicotinamide adenine dinucleotide → 3-Phosphohydroxypyruvate + H+ + Nicotinamide adenine dinucleotide - reduced in the cytosol. Phosphoglycerate dehydrogenase (EC 1.1.1.95), encoded by WP_041521703.1 or WP_041523584.1.
- 3-Phosphohydroxypyruvate + L-Glutamate → 2-Oxoglutarate + O-Phospho-L-serine in the cytosol. Phosphoserine transaminase (EC 2.6.1.52), encoded by WP_041523585.1.
- H2O + O-Phospho-L-serine → Phosphate + L-Serine in the cytosol. Phosphoserine phosphatase (L-serine) (EC 3.1.3.3), encoded by WP_041521814.1 or WP_041522256.1 or WP_041524234.1.
- L-Serine + 5,6,7,8-Tetrahydrofolate ⇌ Glycine + H2O + 5,10-Methylenetetrahydrofolate in the cytosol. Glycine hydroxymethyltransferase, reversible (EC 2.1.2.1), encoded by WP_041522227.1.
- Acetyl-CoA + Glycine ⇌ L-2-Amino-3-oxobutanoate + Coenzyme A in the cytosol. Glycine C-acetyltransferase (EC 2.3.1.37), no gene assigned.
- H2O + O2 + Sarcosine → Formaldehyde + Glycine + Hydrogen peroxide in the cytosol. Sarcosine oxidase (EC 1.5.3.1), no gene assigned.